A KEGG organism pathway
Organism: Streptococcus alactolyticus (Prokaryotes > Bacteria > Bacilli > Streptococcus)
Projected from a reference pathway through KEGG orthologs, so not all of it need apply to this organism.

[Reactions]
* Adenylyl-[sulfur-carrier protein] => Thiocarboxy-[sulfur-carrier protein]. [Enzyme]-S-sulfanylcysteine + Adenylyl-[sulfur-carrier protein] + Reduced acceptor <=> AMP + Thiocarboxy-[sulfur-carrier protein] + [Enzyme]-cysteine + Acceptor (R07461, EC 2.8.1.4). Catalysed by tRNA uracil 4-sulfurtransferase: thiI (O6R09_05775).
* Thiamin monophosphate => Thiamine. Thiamin monophosphate + H2O <=> Thiamine + Orthophosphate (R02135, EC 3.1.3.1, 3.1.3.100). Catalysed by alkaline phosphatase: O6R09_06955; ribosome biogenesis GTPase / thiamine phosphate phosphatase: rsgA (O6R09_08190).
* Thiamine => Thiamin diphosphate. ATP + Thiamine <=> AMP + Thiamin diphosphate (R00619, EC 2.7.6.2). Catalysed by thiamine pyrophosphokinase: O6R09_08180.
* Thiamin diphosphate => Thiamin monophosphate. Thiamin diphosphate + H2O <=> Thiamin monophosphate + Orthophosphate (R00615, EC 3.6.1.-). Catalysed by ribosome biogenesis GTPase / thiamine phosphate phosphatase: rsgA.
* Thiamin diphosphate => Thiamin triphosphate. Thiamin diphosphate + ADP <=> Thiamin triphosphate + AMP (R11319, EC 2.7.4.3). Catalysed by adenylate kinase: O6R09_00495.
* [Enzyme]-cysteine + L-Cysteine => [Enzyme]-S-sulfanylcysteine. [Enzyme]-cysteine + L-Cysteine <=> [Enzyme]-S-sulfanylcysteine + L-Alanine (R07460, EC 2.8.1.7). Catalysed by cysteine desulfurase: O6R09_05780, O6R09_04730.

Name of this pathway: Thiamine metabolism - Streptococcus alactolyticus
KEGG pathway sacy00730
Class: Metabolism > Metabolism of cofactors and vitamins
